Heme synthesis in Bacillus endophyticus 2102
Subsystem of AGORA2 Bacillus endophyticus 2102, a genome-scale metabolic model of Bacillus endophyticus 2102, version 2.01. It holds 10 reactions and 14 genes.

- L-Glutamate 1-semialdehyde <=> 5-Amino-4-oxopentanoate in the cytosol. glutamate-1-semialdehyde aminotransferase (EC 5.4.3.8), encoded by g.25385.CDS.759 or g.25385.CDS.3906 or g.25385.CDS.24.
- 2 5-Amino-4-oxopentanoate => 2 H2O + H+ + Porphobilinogen in the cytosol. Porphobilinogen Synthase (EC 4.2.1.24), encoded by g.25385.CDS.151.
- H2O + 4 Porphobilinogen => Hydroxymethylbilane + 4 Ammonium in the cytosol. Hydroxymethylbilane Synthase (EC 2.5.1.61, 4.3.1.8), encoded by g.25385.CDS.495.
- Hydroxymethylbilane => H2O + Uroporphyrinogen III in the cytosol. Uroporphyrinogen-Iii Synthase (EC 4.2.1.75), encoded by g.25385.CDS.2464 or g.25385.CDS.282.
- 4 H+ + Uroporphyrinogen III => 4 CO2 + Coproporphyrinogen III in the cytosol. Uroporphyrinogen Decarboxylase (Uroporphyrinogen Iii) (EC 4.1.1.37), encoded by g.25385.CDS.3118.
- Coproporphyrinogen III + 2 H+ + O2 => 2 CO2 + 2 H2O + Protoporphyrinogen IX in the cytosol. Coproporphyrinogen Oxidase (O2 Required) (EC 1.3.3.3), encoded by g.25385.CDS.199.
- 3 O2 + 2 Protoporphyrinogen IX => 6 H2O + 2 Protoporphyrin in the cytosol. protoporphyrin hydrolase (EC 1.3.3.4), encoded by g.25385.CDS.3508 or g.25385.CDS.4487.
- Fe2+ + Protoporphyrin => 2 H+ + Protoheme in the cytosol. Ferrochelatase, Cytosol, encoded by g.25385.CDS.3156.
- Farnesyl diphosphate + H2O + Protoheme => Heme O + Diphosphate in the cytosol. Heme O synthase (EC 2.5.1.-), encoded by g.25385.CDS.2703 or g.25385.CDS.5122.
- UroporphyrinogenI + 4 H+ => 4 CO2 + Coproporphyrinogen I in the cytosol. uroporphyrinogen decarboxylase (uroporphyrinogen I) (EC 4.1.1.37), encoded by g.25385.CDS.3118.

Genes: g.25385.CDS.199, g.25385.CDS.3156, g.25385.CDS.759, g.25385.CDS.3906, g.25385.CDS.24, g.25385.CDS.2703, g.25385.CDS.5122, g.25385.CDS.495, g.25385.CDS.151, g.25385.CDS.3508, g.25385.CDS.4487, g.25385.CDS.2464, g.25385.CDS.282, g.25385.CDS.3118